Organism: Homo sapiens

Components:
- EPHA2 (Ephrin type-A receptor 2, UniProt P29317)
- ACVR2B (Activin receptor type-2B, UniProt Q13705)

hu.MAP: huMAP3_04581.1
Evidence: machine learning method evidence used in automatic assertion (ECO:0008004)

Complex: Predicted complex ACVR2B-EPHA2
Complex Portal accession: CPX-24872